Samd11
Organism: Rattus norvegicus (translated from human by orthology)
Evidence: text mining, prediction, high-throughput screens or automatic expansion of pathway diagrams; not curated as such by hand
Identifier: A0A8I5ZXL4

Text-mined or predicted regulation:
- A0A8I5ZMQ8 regulates transcription of Samd11 [PAZAR, DoRothEA confidence D; PMID 20219941, 21795385]
- E2f4 regulates transcription of Samd11 [PAZAR, DoRothEA confidence D; PMID 21247883]
- Ets1 regulates transcription of Samd11 [PAZAR, DoRothEA confidence D; PMID 20019798]
- Mitf regulates transcription of Samd11 [PAZAR, DoRothEA confidence D; PMID 21258399]
- Transcription factors without a cited paper, each regulates transcription of Samd11: A0A8I5ZJF5, A6I0N3 [JASPAR, ReMap, DoRothEA confidence C]; A0A8I6AMA1, A6HTZ6, A6JDG0, Cebpd, E2f6, Esr2, Etv1, Foxp2, Kdm5b, Maz, Mbd3, Mnt, Neurod1, Nrf1, Prdm14, Snai2, Sox9, Thap1, Zbtb7a, Zfp263 [ReMap, DoRothEA confidence D]; A6IHU9, Foxa1, Gata3, Tfap2c [PAZAR, DoRothEA confidence D]; Egr1 [PAZAR, ReMap, DoRothEA confidence B]; Smad4 [HOCOMOCO, ReMap, DoRothEA confidence C]; Suz12 [ENCODE-proximal]